Amino acid metabolism > biosynthesis > shikimate family > tryptophan > anthranilate synthase heterodimer
Ananas comosus, MapMan bin assignment (PLAZA 5.0)

Identifier: 4.1.5.3.1
Parent bin: Amino acid metabolism > biosynthesis > shikimate family > tryptophan
Child terms with annotated genes: Amino acid metabolism > biosynthesis > shikimate family > tryptophan > anthranilate synthase heterodimer > subunit alpha (3); Amino acid metabolism > biosynthesis > shikimate family > tryptophan > anthranilate synthase heterodimer > subunit beta (2)

Amino acid metabolism > biosynthesis > shikimate family > tryptophan > anthranilate synthase heterodimer > subunit alpha (3):
- Aco001389
- Aco016879
- LOC109719405 (anthranilate synthase alpha subunit 1, chloroplastic-like)

Amino acid metabolism > biosynthesis > shikimate family > tryptophan > anthranilate synthase heterodimer > subunit beta (2):
- LOC109712241 (anthranilate synthase beta subunit 1, chloroplastic-like)
- LOC109721642 (anthranilate synthase beta subunit 2, chloroplastic-like)
